Organism: Solanum lycopersicum
Source: MapMan bin assignment (MapMan store resource 539)

Genes assigned to this bin (1):
- LOC101246938 (nuclear pore complex protein NUP155)

MapMan bin: Protein translocation > nucleus > nuclear pore complex (NPC) > inner ring > scaffold nucleoporin (NUP155)
Identifier: 23.5.1.2.3
Parent bin: Protein translocation > nucleus > nuclear pore complex (NPC) > inner ring
